Pathway: Methane metabolism - Methylomagnum ishizawai
KEGG pathway misz00680
Organism: Methylomagnum ishizawai (Prokaryotes > Bacteria > other Gammaproteobacteria > Methylomagnum)
Derived from the reference map by orthology, which does not show that the pathway is active here.
Class: Metabolism > Energy metabolism

Methane is metabolized principally by methanotrophs and methanogens in the global carbon cycle. Methanotrophs consume methane as the only source of carbon, while methanogens produce methane as a metabolic byproduct. Methylotrophs, which are microorganisms that can obtain energy for growth by oxidizing one-carbon compounds, such as methanol and methane, are situated between methanotrophs and methanogens. Methanogens can obtain energy for growth by converting a limited number of substrates to methane under anaerobic conditions. Three types of methanogenic pathways are known: CO2 to methane, methanol to methane, and acetate to methane. Methanogens use 2-mercaptoethanesulfonate (CoM; coenzyme M) as the terminal methyl carrier in methanogenesis and have four enzymes for CoM biosynthesis. Coenzyme B-Coenzyme M heterodisulfide reductase (Hdr), requiring for the final reaction steps of methanogenic pathway, is divided into two types: cytoplasmic HdrABC in most methanogens and membrane-bound HdrED in Methanosarcina species. In methanotrophs and methyltrophs methane is oxidized to form formaldehyde, which is at the diverging point for further oxidation to CO2 for energy source and assimilation for biosynthesis. There are three pathways that convert formaldehyde to C2 or C3 compounds: serine pathway, ribulose monophosphate pathway, and xylulose monophosphate pathway. The first two pathways are found in prokaryotes and the third is found in yeast. As a special case of methylotrophs, various amines can be used as carbon sources in trimethylamine metabolism.

Methane oxidation, methanotroph, methane => formaldehyde (module M00174, complete in this genome)
1. Methane => Methanol. Methane + Oxygen + NADH + H+ <=> Methanol + NAD+ + H2O (R01142, EC 1.14.13.25). Catalysed by methane monooxygenase component A alpha chain: MishRS11D_39930; methane monooxygenase component A beta chain: MishRS11D_39920; methane monooxygenase component A gamma chain: MishRS11D_39900; methane monooxygenase regulatory protein B: MishRS11D_39910; methane monooxygenase component C: ascD (MishRS11D_39880); methane monooxygenase component D: MishRS11D_39890. Alternatively: Methane + Hydroquinone + Oxygen <=> Methanol + Quinone + H2O (R09518, EC 1.14.18.3). Catalysed by methane monooxygenase subunit A: MishRS11D_20920, MishRS11D_40480, MishRS11D_42080; methane/ammonia monooxygenase subunit B: MishRS11D_20930, MishRS11D_40470, MishRS11D_42090; methane/ammonia monooxygenase subunit C: MishRS11D_10350, MishRS11D_20910, MishRS11D_40490, MishRS11D_42100.
2. Methanol => Formaldehyde. Methanol + 2 Ferricytochrome cL <=> Formaldehyde + 2 Ferrocytochrome cL + 2 H+ (R01146, EC 1.1.2.10, 1.1.2.7). Catalysed by methanol dehydrogenase (cytochrome c) subunit 1: MishRS11D_34140; methanol dehydrogenase (cytochrome c) subunit 2: MishRS11D_34170; lanthanide-dependent methanol dehydrogenase: MishRS11D_09070, MishRS11D_10310.

Formaldehyde assimilation, serine pathway (module M00346, partly present)
1. Glycine => L-Serine. 5,10-Methylenetetrahydrofolate + Glycine + H2O <=> Tetrahydrofolate + L-Serine (R00945, EC 2.1.2.1). Catalysed by glycine hydroxymethyltransferase: glyA2 (MishRS11D_11390), MishRS11D_46570.
2. L-Serine => Hydroxypyruvate. L-Serine + Glyoxylate <=> Hydroxypyruvate + Glycine (R00588, EC 2.6.1.45). Catalysed by alanine-glyoxylate transaminase / serine-glyoxylate transaminase / serine-pyruvate transaminase: agxT (MishRS11D_26210).
3. Hydroxypyruvate => D-Glycerate. Reaction R01388. No gene is listed for this step.
4. D-Glycerate => 2-Phospho-D-glycerate. Reaction R08572. No gene is listed for this step.
5. 2-Phospho-D-glycerate <=> Phosphoenolpyruvate. 2-Phospho-D-glycerate <=> Phosphoenolpyruvate + H2O (R00658, EC 4.2.1.11). Catalysed by enolase 1/2/3: eno (MishRS11D_13510).
6. Phosphoenolpyruvate => Oxaloacetate. Reaction R00345. No gene is listed for this step.
7. Oxaloacetate => (S)-Malate. (S)-Malate + NAD+ <=> Oxaloacetate + NADH + H+ (R00342, EC 1.1.1.37). Catalysed by malate dehydrogenase: mdh (MishRS11D_00710).
8. (S)-Malate => L-Malyl-CoA. ATP + (S)-Malate + CoA <=> ADP + Orthophosphate + L-Malyl-CoA (R01256, EC 6.2.1.9). Catalysed by malate-CoA ligase subunit alpha: sucD_2 (MishRS11D_11810); malate-CoA ligase subunit beta: sucC_2 (MishRS11D_11820).
9. L-Malyl-CoA => Glyoxylate. L-Malyl-CoA <=> Acetyl-CoA + Glyoxylate (R00473, EC 4.1.3.24). Catalysed by malyl-CoA/(S)-citramalyl-CoA lyase: MishRS11D_11830.
10. Glyoxylate => Glycine. Reaction R00588 (agxT), as in step 2 of module M00346.

Methanofuran biosynthesis (module M00935, partly present)
1. D-Glyceraldehyde 3-phosphate => (5-Formylfuran-3-yl)methyl phosphate. (5-Formylfuran-3-yl)methyl phosphate + Orthophosphate + 2 H2O <=> 2 D-Glyceraldehyde 3-phosphate (R10935, EC 4.2.3.153). Catalysed by (5-formylfuran-3-yl)methyl phosphate synthase: MishRS11D_06710.
2. (5-Formylfuran-3-yl)methyl phosphate => [5-(Aminomethyl)furan-3-yl]methyl phosphate. Reaction R11038. No gene is listed for this step.
3. [5-(Aminomethyl)furan-3-yl]methyl phosphate => [5-(Aminomethyl)furan-3-yl]methyl diphosphate. [5-(Aminomethyl)furan-3-yl]methyl phosphate + ATP <=> [5-(Aminomethyl)furan-3-yl]methyl diphosphate + ADP (R11039, EC 2.7.4.31). Catalysed by 5-(aminomethyl)-3-furanmethanol phosphate kinase: MishRS11D_40210.
4. New starting compound: L-Tyrosine => Tyramine. Reaction R00736. No gene is listed for this step.
5. Tyramine => gamma-Glutamyltyramine. ATP + Tyramine + L-Glutamate <=> ADP + Orthophosphate + gamma-Glutamyltyramine (R10902, EC 6.3.4.24). Catalysed by tyramine---L-glutamate ligase: MishRS11D_40180.
6. [5-(Aminomethyl)furan-3-yl]methyl diphosphate + gamma-Glutamyltyramine => (4-{4-[2-(gamma-L-Glutamylamino)ethyl]phenoxymethyl}furan-2-yl)methanamine. [5-(Aminomethyl)furan-3-yl]methyl diphosphate + gamma-Glutamyltyramine <=> (4-{4-[2-(gamma-L-Glutamylamino)ethyl]phenoxymethyl}furan-2-yl)methanamine + Diphosphate (R11040, EC 2.5.1.131). Catalysed by (4-(4-[2-(gamma-L-glutamylamino)ethyl]phenoxymethyl)furan-2-yl)methanamine synthase: MishRS11D_40190.

Formaldehyde assimilation, ribulose monophosphate pathway (module M00345, partly present)
1. D-Ribulose 5-phosphate + Formaldehyde <=> D-arabino-Hex-3-ulose 6-phosphate (R05338, EC 4.1.2.43). Catalysed by 3-hexulose-6-phosphate synthase: MishRS11D_06510.
2. D-arabino-Hex-3-ulose 6-phosphate <=> D-Fructose 6-phosphate (R05339, EC 5.3.1.27). Catalysed by 6-phospho-3-hexuloisomerase: MishRS11D_06520.
3. D-Fructose 6-phosphate => D-Fructose 1,6-bisphosphate. Reaction R00756. No gene is listed for this step.
4. D-Fructose 1,6-bisphosphate <=> D-Glyceraldehyde 3-phosphate. D-Fructose 1,6-bisphosphate <=> Glycerone phosphate + D-Glyceraldehyde 3-phosphate (R01068, EC 4.1.2.13). Catalysed by fructose-bisphosphate aldolase, class II: fbaA (MishRS11D_17090), fbaB (MishRS11D_40350).

Serine biosynthesis, glycerate-3P => serine (module M00020, partly present)
1. 3-Phospho-D-glycerate => 3-Phosphonooxypyruvate. 3-Phospho-D-glycerate + NAD+ <=> 3-Phosphonooxypyruvate + NADH + H+ (R01513, EC 1.1.1.95). Catalysed by D-3-phosphoglycerate dehydrogenase / 2-oxoglutarate reductase: MishRS11D_14730.
2. 3-Phosphonooxypyruvate => O-Phospho-L-serine. O-Phospho-L-serine + 2-Oxoglutarate <=> 3-Phosphonooxypyruvate + L-Glutamate (R04173, EC 2.6.1.52). Catalysed by phosphoserine aminotransferase: serC (MishRS11D_14720).
3. O-Phospho-L-serine => L-Serine. Reaction R00582. No gene is listed for this step.

Further reactions
- CO2 => Formylmethanofuran. Formylmethanofuran + 2 Oxidized ferredoxin + H2O <=> Methanofuran + 2 Reduced ferredoxin + CO2 + 2 H+ (R03015, EC 1.2.7.12). Catalysed by formylmethanofuran dehydrogenase subunit A: fwdA (MishRS11D_09910); formylmethanofuran dehydrogenase subunit B: MishRS11D_40030; formylmethanofuran dehydrogenase subunit C: MishRS11D_09950.
- Formylmethanofuran => 5-Formyl-5,6,7,8-tetrahydromethanopterin. Formylmethanofuran + 5,6,7,8-Tetrahydromethanopterin <=> Methanofuran + 5-Formyl-5,6,7,8-tetrahydromethanopterin (R03390, EC 2.3.1.101). Catalysed by formylmethanofuran--tetrahydromethanopterin N-formyltransferase: ffsA (MishRS11D_09940).
- 5-Formyl-5,6,7,8-tetrahydromethanopterin <=> 5,10-Methenyltetrahydromethanopterin. 5,10-Methenyltetrahydromethanopterin + H2O <=> 5-Formyl-5,6,7,8-tetrahydromethanopterin + H+ (R03464, EC 3.5.4.27). Catalysed by methenyltetrahydromethanopterin cyclohydrolase: mch (MishRS11D_40060).
- Acetate <=> Acetyl phosphate. ATP + Acetate <=> ADP + Acetyl phosphate (R00315, EC 2.7.2.1). Catalysed by acetate kinase: ackA (MishRS11D_35230).
- Acetyl phosphate <=> Acetyl-CoA. Acetyl-CoA + Orthophosphate <=> CoA + Acetyl phosphate (R00230, EC 2.3.1.8). Catalysed by phosphate acetyltransferase: pta (MishRS11D_35220).
- Acetate <=> Acetyl-CoA. ATP + Acetate + CoA <=> AMP + Diphosphate + Acetyl-CoA (R00235, EC 6.2.1.1). Catalysed by acetyl-CoA synthetase: acsA2 (MishRS11D_21230).
- (2R)-3-Sulfolactate => 3-Sulfopyruvate. (2R)-3-Sulfolactate + NAD+ <=> 3-Sulfopyruvate + NADH + H+ (R07136, EC 1.1.1.37). Catalysed by malate dehydrogenase: mdh.
- D-Fructose 1,6-bisphosphate => D-Fructose 6-phosphate. D-Fructose 1,6-bisphosphate + H2O <=> D-Fructose 6-phosphate + Orthophosphate (R00762, EC 3.1.3.11). Catalysed by fructose-1,6-bisphosphatase I: fbp (MishRS11D_11010).
- L-Serine => 5,10-Methylenetetrahydromethanopterin. L-Serine + 5,6,7,8-Tetrahydromethanopterin <=> 5,10-Methylenetetrahydromethanopterin + Glycine + H2O (R09099, EC 2.1.2.1). Catalysed by glycine hydroxymethyltransferase: glyA2, MishRS11D_46570.
- 5,10-Methylenetetrahydromethanopterin => 5,10-Methenyltetrahydromethanopterin. 5,10-Methylenetetrahydromethanopterin + NADP+ <=> 5,10-Methenyltetrahydromethanopterin + NADPH (R08059, EC 1.5.1.-). Catalysed by methylenetetrahydrofolate/methylenetetrahydromethanopterin dehydrogenase (NADP+): mtdA (MishRS11D_20060); methylene-tetrahydromethanopterin dehydrogenase: MishRS11D_06090, MishRS11D_06100.
- 2-Phospho-D-glycerate <=> 3-Phospho-D-glycerate (R01518, EC 5.4.2.12). Catalysed by 2,3-bisphosphoglycerate-independent phosphoglycerate mutase: gpmI (MishRS11D_17650).
- Formate => CO2. Formate + NAD+ <=> H+ + CO2 + NADH (R00519, EC 1.17.1.9). Catalysed by formate dehydrogenase major subunit: fdsA (MishRS11D_32120); formate dehydrogenase iron-sulfur subunit: fdsB (MishRS11D_32130); formate dehydrogenase subunit delta: MishRS11D_32100; formate dehydrogenase subunit gamma: fdsG (MishRS11D_32140).
- Formylmethanofuran => Formate. Formylmethanofuran + H2O <=> Formate + Methanofuran (R08060, EC 1.2.7.12). Catalysed by formylmethanofuran dehydrogenase subunit A: fwdA; formylmethanofuran dehydrogenase subunit B: MishRS11D_40030; formylmethanofuran dehydrogenase subunit C: MishRS11D_09950.
- Pyruvate => Phosphoenolpyruvate. ATP + Pyruvate + H2O <=> AMP + Phosphoenolpyruvate + Orthophosphate (R00199, EC 2.7.9.2). Catalysed by pyruvate, water dikinase: ppsA (MishRS11D_32360).
- 5,6,7,8-Tetrahydromethanopterin + Formaldehyde => 5,10-Methylenetetrahydromethanopterin. 5,6,7,8-Tetrahydromethanopterin + Formaldehyde <=> 5,10-Methylenetetrahydromethanopterin + H2O (R08058, EC 4.2.1.147). Catalysed by 5,6,7,8-tetrahydromethanopterin hydro-lyase: MishRS11D_40160.

Other genes on the map
- MishRS11D_34150: amino acid ABC transporter substrate-binding protein [K16254]
- MishRS11D_34160: hypothetical protein [K16255]
- MishRS11D_27810: hypothetical protein [K16256]
- MishRS11D_34210: hypothetical protein [K16256]
- MishRS11D_27820: hypothetical protein [K16257]
- MishRS11D_34220: hypothetical protein [K16257]
- MishRS11D_27830: hypothetical protein [K16258]
- MishRS11D_34230: hypothetical protein [K16258]
- MishRS11D_27840: hypothetical protein [K16259]
- MishRS11D_34240: hypothetical protein [K16259]
- MishRS11D_34250: hypothetical protein [K16260]

Compounds on the reference map, across all species
CO2; Pyruvate; Acetyl-CoA; Acetate; Oxaloacetate; Glycine; Glyoxylate; Formate; L-Serine; Formaldehyde; Phosphoenolpyruvate; L-Tyrosine; D-Fructose 6-phosphate; Tetrahydrofolate; Glycerone phosphate; D-Glyceraldehyde 3-phosphate; Methanol; 5,10-Methylenetetrahydrofolate; (S)-Malate; Hydroxypyruvate; Glycerone; 3-Phospho-D-glycerate; D-Ribulose 5-phosphate; Methylamine; Acetyl phosphate; D-Xylulose 5-phosphate; CO; D-Glycerate; 2-Oxoadipate; D-Fructose 1,6-bisphosphate; Tyramine; Dimethylamine; Trimethylamine; Sulfoacetaldehyde; 2-Phospho-D-glycerate; Methanofuran; Coenzyme F420; Formylmethanofuran; O-Phospho-L-serine; S-Formylglutathione; N-Methyl-L-glutamate; Reduced coenzyme F420; Trimethylamine N-oxide; 5,6,7,8-Tetrahydromethanopterin; 5-Formyl-5,6,7,8-tetrahydromethanopterin; Methane; 3-Phosphonooxypyruvate; Coenzyme M; 2-(Methylthio)ethanesulfonate; 5,10-Methenyltetrahydromethanopterin; L-Malyl-CoA; 5,10-Methylenetetrahydromethanopterin; 5-Methyl-5,6,7,8-tetrahydromethanopterin; Coenzyme B; 5-Amino-6-(1-D-ribitylamino)uracil; Coenzyme M 7-mercaptoheptanoylthreonine-phosphate heterodisulfide; 3-Sulfopyruvate; D-arabino-Hex-3-ulose 6-phosphate; (2R)-O-Phospho-3-sulfolactate; (2R)-3-Sulfolactate; S-(Hydroxymethyl)glutathione; (R)-(Homo)2-citrate; 2-Oxopimelate; 2-Oxosuberate; 7-Oxoheptanoic acid; 7-Mercaptoheptanoic acid; 7-Mercaptoheptanoylthreonine; (-)-threo-Iso(homo)2-citrate; (R)-(Homo)3-citrate; (-)-threo-Iso(homo)3-citrate; 5-Methyl-H4SPT; Tetrahydrosarcinapterin; Coenzyme F420-3; Coenzyme F420-1; Coenzyme F420-0; 7,8-Didemethyl-8-hydroxy-5-deazariboflavin; (2S)-Lactyl-2-diphospho-5'-guanosine; (2S)-2-Phospholactate; cis-(Homo)2-aconitate; cis-(Homo)3-aconitate; gamma-Glutamyltyramine; (5-Formylfuran-3-yl)methyl phosphate; [5-(Aminomethyl)furan-3-yl]methyl phosphate; [5-(Aminomethyl)furan-3-yl]methyl diphosphate; (4-{4-[2-(gamma-L-Glutamylamino)ethyl]phenoxymethyl}furan-2-yl)methanamine; 5-Amino-5-(4-hydroxybenzyl)-6-(D-ribitylimino)-5,6-dihydrouracil; Dehydro coenzyme F420-0; Enolpyruvoyl-2-diphospho-5'-guanosine

Modules complete in this genome
- Methane oxidation, methanotroph, methane => formaldehyde (M00174)

Related pathways
- Glycolysis / Gluconeogenesis; Pentose phosphate pathway; Glycine, serine and threonine metabolism; Lysine biosynthesis; Glyoxylate and dicarboxylate metabolism; Other carbon fixation pathways; Riboflavin metabolism; Folate biosynthesis; Nitrogen metabolism; Sulfur metabolism
